Nucleotide excision repair - Wolinella succinogenes
KEGG pathway wsu03420
Organism: Wolinella succinogenes (Prokaryotes > Bacteria > Campylobacterota > Wolinella)
The steps and any description are KEGG's general ones. This genome's genes are matched to them by orthology.
Class: Genetic Information Processing > Replication and repair

Nucleotide excision repair (NER) is a mechanism to recognize and repair bulky DNA damage caused by compounds, environmental carcinogens, and exposure to UV-light. In humans hereditary defects in the NER pathway are linked to at least three diseases: xeroderma pigmentosum (XP), Cockayne syndrome (CS), and trichothiodystrophy (TTD). The repair of damaged DNA involves at least 30 polypeptides within two different sub-pathways of NER known as transcription-coupled repair (TCR-NER) and global genome repair (GGR-NER). TCR refers to the expedited repair of lesions located in the actively transcribed strand of genes by RNA polymerase II (RNAP II). In GGR-NER the first step of damage recognition involves XPC-hHR23B complex together with XPE complex (in prokaryotes, uvrAB complex). The following steps of GGR-NER and TCR-NER are similar.

Genes:
  MFD (WS1239): TRANSCRIPTION-REPAIR COUPLING FACTOR [K03723; EC 5.6.2.4]
  UVRA (WS1628): EXCINUCLEASE ABC SUBUNIT A [K03701]
  UVRB (WS1960): EXINUCLEASE ABC SUBUNIT B [K03702]
  UVRC (WS1607): EXCINUCLEASE ABC SUBUNIT C [K03703]
  WS1650: ATP-DEPENDENT HELICASE [K03657; EC 5.6.2.4]
  WS0876: ATP-DEPENDENT DNA HELICASE EC 3.6.1. [K03657; EC 5.6.2.4]
  LIGA (WS1790): DNA LIGASE POLYDEOXYRIBONUCLEOTIDE SYNTHASE [NAD+] [K01972; EC 6.5.1.2]
